Gorai.007G283800 targets
Gossypium raimondii, PlantRegMap

Method: promoter scan with the factor's binding motif, no further support

Genes with the motif in their promoter (268):
Gorai.001G007900, Gorai.001G015900, Gorai.001G018400, Gorai.001G047200, Gorai.001G063000, Gorai.001G100900, Gorai.001G101800, Gorai.001G101900, Gorai.001G115300, Gorai.001G122400, Gorai.001G127300, Gorai.001G151000, Gorai.001G162400, Gorai.001G173800, Gorai.001G175700, Gorai.001G203300, Gorai.001G215000, Gorai.001G226600, Gorai.001G242700, Gorai.001G276700, Gorai.002G004000, Gorai.002G015200, Gorai.002G015700, Gorai.002G028000, Gorai.002G053500,
Gorai.002G062400, Gorai.002G086600, Gorai.002G125300, Gorai.002G128800, Gorai.002G165700, Gorai.002G179000, Gorai.002G188300, Gorai.002G192100, Gorai.002G202700, Gorai.002G227000, Gorai.003G006200, Gorai.003G006900, Gorai.003G040600, Gorai.003G049500, Gorai.003G059200, Gorai.003G117900, Gorai.003G122500, Gorai.003G124400, Gorai.003G133600, Gorai.004G009100, Gorai.004G055800, Gorai.004G081700, Gorai.004G088100, Gorai.004G093900, Gorai.004G104300,
Gorai.004G104400, Gorai.004G108100, Gorai.004G111400, Gorai.004G111800, Gorai.004G160500, Gorai.004G170300, Gorai.004G175800, Gorai.004G177400, Gorai.004G191400, Gorai.004G194700, Gorai.004G198600, Gorai.004G202000, Gorai.004G229500, Gorai.004G252000, Gorai.004G252400, Gorai.004G288100, Gorai.004G289200, Gorai.005G021900, Gorai.005G061300, Gorai.005G061400, Gorai.005G064200, Gorai.005G068300, Gorai.005G086500, Gorai.005G090500, Gorai.005G122300,
Gorai.005G126400, Gorai.005G138600, Gorai.005G170200, Gorai.005G176000, Gorai.005G183400, Gorai.005G202200, Gorai.005G224000, Gorai.005G229700, Gorai.005G245600, Gorai.005G248300, Gorai.005G259000, Gorai.006G000200, Gorai.006G025600, Gorai.006G025900, Gorai.006G026200, Gorai.006G039900, Gorai.006G049800, Gorai.006G055100, Gorai.006G056500, Gorai.006G074900, Gorai.006G079600, Gorai.006G097600, Gorai.006G111500, Gorai.006G113300, Gorai.006G115200,
Gorai.006G120500, Gorai.006G120800, Gorai.006G125000, Gorai.006G130500, Gorai.006G146300, Gorai.006G180200, Gorai.006G193900, Gorai.006G195500, Gorai.006G224300, Gorai.006G244600, Gorai.006G248800, Gorai.006G251400, Gorai.006G257700, Gorai.006G263300, Gorai.006G270300, Gorai.007G011000, Gorai.007G012200, Gorai.007G014700, Gorai.007G045900, Gorai.007G057400, Gorai.007G100200, Gorai.007G110100, Gorai.007G116400, Gorai.007G120900, Gorai.007G124200,
Gorai.007G138000, Gorai.007G147100, Gorai.007G150600, Gorai.007G155300, Gorai.007G164600, Gorai.007G164800, Gorai.007G166500, Gorai.007G174900, Gorai.007G175700, Gorai.007G175800, Gorai.007G190000, Gorai.007G205100, Gorai.007G240900, Gorai.007G246600, Gorai.007G261800, Gorai.007G280100, Gorai.007G311500, Gorai.007G318000, Gorai.007G364100, Gorai.007G364300, Gorai.008G004300, Gorai.008G010100, Gorai.008G014800, Gorai.008G092300, Gorai.008G124900,
Gorai.008G132300, Gorai.008G142700, Gorai.008G192600, Gorai.008G206900, Gorai.008G211200, Gorai.008G256900, Gorai.008G279500, Gorai.008G291800, Gorai.009G004100, Gorai.009G023900, Gorai.009G039700, Gorai.009G078100, Gorai.009G099600, Gorai.009G101100, Gorai.009G115100, Gorai.009G116400, Gorai.009G123200, Gorai.009G133200, Gorai.009G169100, Gorai.009G189900, Gorai.009G198100, Gorai.009G207100, Gorai.009G215700, Gorai.009G217300, Gorai.009G228500,
Gorai.009G232100, Gorai.009G240900, Gorai.009G246700, Gorai.009G248100, Gorai.009G267000, Gorai.009G269800, Gorai.009G270700, Gorai.009G271100, Gorai.009G332300, Gorai.009G361500, Gorai.009G369300, Gorai.009G375900, Gorai.009G382400, Gorai.009G444900, Gorai.010G019500, Gorai.010G041200, Gorai.010G072000, Gorai.010G072200, Gorai.010G088500, Gorai.010G091500, Gorai.010G135000, Gorai.010G137400, Gorai.010G150500, Gorai.010G172700, Gorai.010G194500,
Gorai.010G195300, Gorai.010G195700, Gorai.010G199500, Gorai.010G203300, Gorai.010G220300, Gorai.010G220500, Gorai.010G227000, Gorai.010G248500, Gorai.010G249200, Gorai.010G252200, Gorai.011G004600, Gorai.011G012800, Gorai.011G015600, Gorai.011G030400, Gorai.011G050500, Gorai.011G065400, Gorai.011G070500, Gorai.011G073100, Gorai.011G114700, Gorai.011G116300, Gorai.011G138200, Gorai.011G147200, Gorai.011G149500, Gorai.011G162800, Gorai.011G188400,
Gorai.011G198200, Gorai.011G239200, Gorai.011G257000, Gorai.011G278700, Gorai.011G295100, Gorai.012G011400, Gorai.012G018500, Gorai.012G019100, Gorai.012G025500, Gorai.012G047700, Gorai.012G077800, Gorai.012G095200, Gorai.012G101500, Gorai.012G115700, Gorai.012G121500, Gorai.012G142700, Gorai.012G147600, Gorai.012G178900, Gorai.013G008200, Gorai.013G043100, Gorai.013G051400, Gorai.013G062400, Gorai.013G114200, Gorai.013G124700, Gorai.013G126100,
Gorai.013G130100, Gorai.013G132300, Gorai.013G142700, Gorai.013G144400, Gorai.013G158000, Gorai.013G170600, Gorai.013G173800, Gorai.013G182800, Gorai.013G184500, Gorai.013G197500, Gorai.013G229600, Gorai.013G238100, Gorai.013G243100, Gorai.013G244900, Gorai.013G248700, Gorai.N002600, Gorai.N007000, Gorai.N027600
